Protein biosynthesis > translation initiation > mRNA loading > RNA-cap-binding factor (4EHP)
Phyllostachys edulis, MapMan bin assignment (PLAZA 5.0)

Identifier: 17.4.2.6
Parent bin: Protein biosynthesis > translation initiation > mRNA loading

Genes assigned to this bin (2):
- PH02Gene27022
- PH02Gene49611
